Organism: Lupinus albus
Source: MapMan bin assignment (PLAZA 5.0)

Genes assigned to this bin (4):
Lalb_Chr05g0227701, Lalb_Chr07g0187861, Lalb_Chr16g0377961, Lalb_Chr09g0333631

MapMan bin: Secondary metabolism > terpenoids > isoprenyl diphosphate biosynthesis > isoprenyl diphosphate synthase (IDS)
Identifier: 9.1.3.3
Parent bin: Secondary metabolism > terpenoids > isoprenyl diphosphate biosynthesis
